EMBL GEMs Flavobacterium filum DSM 17961: Nucleotide Salvage Pathway
Organism: Flavobacterium filum DSM 17961
88 reactions and 37 genes.
The model file names no subsystems; reactions are grouped by the subsystem or pathway that their identifiers have in BiGG, VMH, KEGG or MetaCyc, so a group may be only a fragment of its pathway.

- AMP + GTP <=> ADP + GDP in the cytosol. Adentylate kinase (GTP) (EC 2.7.4.4), encoded by WP_026709636.1.
- 2 ATP + H+ => P1,P4-Bis(5'-adenosyl) tetraphosphate + Diphosphate in the cytosol. Ap4A synthetase (EC 2.7.7), encoded by WP_026710599.1.
- P1,P4-Bis(5'-adenosyl) tetraphosphate + H2O => 2 ADP + 2 H+ in the cytosol. Ap4A hydrolase (EC 3.6.1.41), no gene assigned.
- ATP + H+ + H2O => ITP + Ammonium in the cytosol. ATP amine hydrolysis (spontaneous) (EC 3.5.4.18), spontaneous (no gene).
- H2O + ITP => H+ + IDP + Phosphate in the cytosol. Nucleoside-triphosphatase (ITP) (EC 3.6.1.5), encoded by WP_026711007.1.
- H2O + ITP => H+ + IMP + Diphosphate in the cytosol. Nucleoside triphosphate pyrophosphorylase (itp) (EC 3.6.1.8), encoded by WP_026710442.1 or WP_035655649.1.
- H2O + IMP => Inosine + Phosphate in the cytosol. 5'-nucleotidase (IMP) (EC 3.1.3.5), encoded by WP_026711078.1.
- ATP + Inosine => ADP + H+ + IMP in the cytosol. Insosine kinase (EC 2.7.1.73), no gene assigned.
- Inosine + Phosphate <=> Hypoxanthine + Alpha-D-Ribose 1-phosphate in the cytosol. Purine-nucleoside phosphorylase (Inosine) (EC 2.4.2.15), encoded by WP_026711445.1.
- Deoxyinosine + Phosphate <=> 2-Deoxy-D-ribose 1-phosphate + Hypoxanthine in the cytosol. Purine-nucleoside phosphorylase (Deoxyinosine) (EC 2.4.2.4), encoded by WP_026711445.1.
- Deoxyuridine + Phosphate <=> 2-Deoxy-D-ribose 1-phosphate + Uracil in the cytosol. Deoxyuridine phosphorylase (EC 2.4.2.4), encoded by WP_026711445.1.
- Deoxyadenosine + Phosphate <=> 2-Deoxy-D-ribose 1-phosphate + Adenine in the cytosol. Purine-nucleoside phosphorylase (Deoxyadenosine) (EC 2.4.2.1), encoded by WP_026711445.1.
- Deoxyguanosine + Phosphate <=> 2-Deoxy-D-ribose 1-phosphate + Guanine in the cytosol. Purine-nucleoside phosphorylase (Deoxyguanosine) (EC 2.4.2.4), encoded by WP_026711445.1.
- Phosphate + Thymidine <=> 2-Deoxy-D-ribose 1-phosphate + Thymine in the cytosol. Thymidine phosphorylase (EC 2.4.2.4), no gene assigned.
- Guanine + 5-Phospho-alpha-D-ribose 1-diphosphate => GMP + Diphosphate in the cytosol. Guanine phosphoribosyltransferase (EC 2.4.2.8), encoded by WP_026711604.1.
- ATP + GMP <=> ADP + GDP in the cytosol. Guanylate kinase (GMP:ATP) (EC 2.7.4.8), encoded by WP_026709636.1.
- GMP + H2O => Guanosine + Phosphate in the cytosol. 5'-nucleotidase (GMP) (EC 3.1.3.5), encoded by WP_026711078.1 or WP_026711377.1.
- Guanosine + Phosphate <=> Guanine + Alpha-D-Ribose 1-phosphate in the cytosol. Purine-nucleoside phosphorylase (Guanosine) (EC 2.4.2.15), encoded by WP_026711445.1.
- Adenosine + Phosphate <=> Adenine + Alpha-D-Ribose 1-phosphate in the cytosol. Purine-nucleoside phosphorylase (Adenosine) (EC 2.4.2.1), encoded by WP_026711445.1.
- Adenine + 5-Phospho-alpha-D-ribose 1-diphosphate => AMP + Diphosphate in the cytosol. Adenine phosphoribosyltransferase (EC 2.4.2.8), encoded by WP_026711604.1.
- Phosphate + Xanthosine <=> Alpha-D-Ribose 1-phosphate + Xanthine in the cytosol. Purine-nucleoside phosphorylase (Xanthosine) (EC 2.4.2.1), encoded by WP_026711445.1.
- 5-Phospho-alpha-D-ribose 1-diphosphate + Uracil => Diphosphate + UMP in the cytosol. Uracil phosphoribosyltransferase (EC 2.4.2.9), encoded by WP_026709765.1 or WP_026710879.1 or WP_026711336.1.
- H2O + UMP => Phosphate + Uridine in the cytosol. 5'-nucleotidase (UMP) (EC 3.1.3.5), encoded by WP_026710325.1 or WP_026711078.1 or WP_026711377.1.
- ATP + Uridine => ADP + H+ + UMP in the cytosol. Uridine kinase  ATPUridine (EC 2.7.1.48), encoded by WP_026711478.1.
- ATP + UMP <=> ADP + UDP in the cytosol. UMP kinase (EC 2.7.4.4), encoded by WP_026710061.1 or WP_026712156.1.
- GTP + Uridine => GDP + H+ + UMP in the cytosol. Uridine kinase (GTP:Uridine) (EC 2.7.1.48), encoded by WP_026711478.1.
- Cytosine + H+ + H2O => Ammonium + Uracil in the cytosol. Cytosine deaminase (EC 3.5.4.1), encoded by WP_026711120.1.
- ATP + CMP <=> ADP + CDP in the cytosol. Cytidylate kinase (CMP) (EC 2.7.4.25), encoded by WP_026710061.1 or WP_026712156.1.
- ATP + CDP <=> ADP + CTP in the cytosol. Nucleoside-diphosphate kinase (ATP:CDP) (EC 2.7.4.6), encoded by WP_026711518.1.
- CTP + H2O => CDP + H+ + Phosphate in the cytosol. Nucleoside-triphosphatase (CTP) (EC 3.6.1.5), encoded by WP_026711007.1.
- CDP + H+ + Phosphoenolpyruvate => CTP + Pyruvate in the cytosol. Pyruvate kinase(4) (EC 2.7.1.40), encoded by WP_026710115.1.
- CTP + H2O => CMP + H+ + Diphosphate in the cytosol. Nucleoside triphosphate pyrophosphorylase (ctp) (EC 3.6.1.8), encoded by WP_026710442.1.
- CTP + Reduced thioredoxin => DCTP + H2O + Oxidized thioredoxin in the cytosol. Ribonucleoside triphosphate reductase  CTP (EC 1.17.4.2), encoded by WP_026709979.1.
- ATP + DCDP <=> ADP + DCTP in the cytosol. Nucleoside-diphosphate kinase (ATP:dCDP) (EC 2.7.4.6), encoded by WP_026711518.1.
- DCTP + H2O => DCMP + H+ + Diphosphate in the cytosol. Nucleoside triphosphate pyrophosphorylase (dctp) (EC 3.6.1.65), encoded by WP_026710442.1.
- ATP + DCMP <=> ADP + DCDP in the cytosol. Cytidylate kinase (dCMP) (EC 2.7.4.25), encoded by WP_026710061.1 or WP_026712156.1.
- DCMP + H2O => Deoxycytidine + Phosphate in the cytosol. 5'-nucleotidase (dCMP) (EC 3.1.3.89), encoded by WP_026711078.1 or WP_026711377.1.
- Deoxycytidine + H+ + H2O => Deoxyuridine + Ammonium in the cytosol. Deoxycytidine deaminase (EC 3.5.4.5), encoded by WP_026710380.1.
- ATP + Deoxyuridine => ADP + DUMP + H+ in the cytosol. Deoxyuridine kinase (ATP:Deoxyuridine) (EC 2.7.1.21), encoded by WP_026709609.1.
- DUMP + H2O => Deoxyuridine + Phosphate in the cytosol. 5'-nucleotidase (dUMP) (EC 3.1.3.89), encoded by WP_026710325.1 or WP_026711078.1 or WP_026711377.1.
- DUMP + 5,10-Methylenetetrahydrofolate => 7,8-Dihydrofolate + DTMP in the cytosol. Thymidylate synthase (EC 2.1.1.45), encoded by WP_026711041.1.
- ATP + DTMP <=> ADP + DTDP in the cytosol. DTMP kinase (EC 2.7.4.9), no gene assigned.
- ATP + DTDP <=> ADP + DTTP in the cytosol. Nucleoside-diphosphate kinase (ATP:dTDP) (EC 2.7.4.6), encoded by WP_026711518.1.
- DTTP + H2O => DTMP + H+ + Diphosphate in the cytosol. Nucleoside triphosphate pyrophosphorylase (dttp) (EC 3.6.1.19), encoded by WP_026710442.1.
- DTMP + H2O => Phosphate + Thymidine in the cytosol. 5'-nucleotidase (dTMP) (EC 3.1.3.89), encoded by WP_026710325.1 or WP_026711078.1 or WP_026711377.1.
- ATP + Thymidine => ADP + DTMP + H+ in the cytosol. Thymidine kinase (ATP:thymidine) (EC 2.7.1.21), encoded by WP_026709609.1.
- ATP + DUMP <=> ADP + DUDP in the cytosol. Uridylate kinase (dUMP) (EC 2.7.4.9), encoded by WP_026710061.1.
- ATP + DUDP <=> ADP + DUTP in the cytosol. Nucleoside-diphosphate kinase (ATP:dUDP) (EC 2.7.4.6), encoded by WP_026711518.1.
- DUTP + H2O => DUMP + H+ + Diphosphate in the cytosol. DUTP diphosphatase (EC 3.6.1.23), encoded by WP_026709747.1.
- CDP + Reduced thioredoxin => DCDP + H2O + Oxidized thioredoxin in the cytosol. Ribonucleoside-diphosphate reductase (CDP) (EC 1.17.4.1), encoded by WP_026712093.1 or (WP_026711112.1 and WP_026711113.1).
- 2 GTP => 2 Diphosphate + Cyclic diguanosine monophosphate in the cytosol. Diguanylate cyclase, encoded by WP_026709666.1 or WP_026710852.1 or WP_026711391.1 or WP_026711392.1 or WP_026711504.1.
- GTP + H+ + H2O => Ammonium + XTP in the cytosol. GTP amine hydrolysis (spontaneous), spontaneous (no gene).
- H2O + XTP => H+ + Diphosphate + Xanthosine 5'-phosphate in the cytosol. Nucleoside triphosphate pyrophosphorylase (xtp) (EC 3.6.1.66), encoded by WP_035655649.1.
- H2O + Xanthosine 5'-phosphate => Phosphate + Xanthosine in the cytosol. 5'-nucleotidase (XMP) (EC 3.1.3.5), encoded by WP_026711078.1 or WP_026711377.1.
- H2O + 5-Phosphoguanylyl(3->5)guanosine => 2 GMP + H+ in the cytosol. Linear diguanylate phosphodiesterase, no gene assigned.
- ATP + GDP <=> ADP + GTP in the cytosol. Nucleoside-diphosphate kinase (ATP:GDP) (EC 2.7.4.6), encoded by WP_026711518.1.
- ATP + UDP <=> ADP + UTP in the cytosol. Nucleoside-diphosphate kinase (ATP:UDP) (EC 2.7.4.6), encoded by WP_026711518.1.
- H2O + UTP => H+ + Diphosphate + UMP in the cytosol. Nucleoside triphosphate pyrophosphorylase (utp) (EC 3.6.1.8), encoded by WP_026710442.1.
- Reduced thioredoxin + UTP => DUTP + H2O + Oxidized thioredoxin in the cytosol. Ribonucleoside triphosphate reductase  UTP (EC 1.17.4.2), encoded by WP_026709979.1.
- ATP + H+ + Nicotinate D-ribonucleotide <=> Deamino-NAD+ + Diphosphate in the cytosol. Nicotinate-nucleotide adenylyltransferase (EC 2.7.7.18), encoded by WP_026709637.1.
- CMP + H2O => Cytidine + Phosphate in the cytosol. 5'-nucleotidase (CMP) (EC 3.1.3.91), encoded by WP_026711078.1 or WP_026711377.1.
- Cytidine + H+ + H2O => Ammonium + Uridine in the cytosol. Cytidine deaminase (EC 3.5.4.5), encoded by WP_026710380.1.
- ATP + Cytidine => ADP + CMP + H+ in the cytosol. ATP:cytidine 5'-phosphotransferase (EC 2.7.1.48), encoded by WP_026711478.1.
- Cytidine + GTP => CMP + GDP + H+ in the cytosol. Cytidine kinase (GTP) (EC 2.7.1.48), encoded by WP_026711478.1.
- AMP + H2O => Adenosine + Phosphate in the cytosol. 5'-nucleotidase (AMP) (EC 3.1.3.5), encoded by WP_026711078.1 or WP_026711377.1.
- Adenosine + ATP => ADP + AMP + H+ in the cytosol. Adenosine kinase (EC 2.7.1.74), encoded by WP_026710128.1 or WP_026711023.1.
- GTP + H2O => GDP + H+ + Phosphate in the cytosol. Nucleoside-triphosphatase (GTP) (EC 3.6.5.6), encoded by WP_026711007.1.
- GTP + H2O => GMP + H+ + Diphosphate in the cytosol. Nucleoside triphosphate pyrophosphorylase (gtp) (EC 3.6.1.8), encoded by WP_026710442.1.
- ATP + H2O => AMP + H+ + Diphosphate in the cytosol. Nucleoside triphosphate pyrophosphorylase (atp) (EC 3.6.1.8), encoded by WP_026710442.1.
- H+ + Phosphoenolpyruvate + UDP => Pyruvate + UTP in the cytosol. Pyruvate kinase(2) (EC 2.7.1.40), encoded by WP_026710115.1.
- GDP + H+ + Phosphoenolpyruvate => GTP + Pyruvate in the cytosol. Pyruvate kinase(3) (EC 2.7.1.40), encoded by WP_026710115.1.
- ADP + Reduced thioredoxin => DADP + H2O + Oxidized thioredoxin in the cytosol. Ribonucleoside-diphosphate reductase (ADP) (EC 1.17.4.1), encoded by WP_026712093.1 or (WP_026711112.1 and WP_026711113.1).
- ATP + DAMP <=> ADP + DADP in the cytosol. Deoxyadenylate kinase (EC 2.7.4.3), encoded by WP_026710426.1.
- ATP + DADP <=> ADP + DATP in the cytosol. Nucleoside-diphosphate kinase (ATP:dADP) (EC 2.7.4.6), encoded by WP_026711518.1.
- DATP + H+ + H2O => DITP + Ammonium in the cytosol. DATP amine hydrolysis (spontaneous), spontaneous (no gene).
- DITP + H2O => DIMP + H+ + Diphosphate in the cytosol. Nucleoside triphosphate pyrophosphorylase (ditp) (EC 3.6.1.66), encoded by WP_026710442.1 or WP_035655649.1.
- DIMP + H2O => Deoxyinosine + Phosphate in the cytosol. 5'-nucleotidase (dIMP), no gene assigned.
- DATP + H2O => DAMP + H+ + Diphosphate in the cytosol. Nucleoside triphosphate pyrophosphorylase (datp) (EC 3.6.1.19), encoded by WP_026710442.1.
- DAMP + H2O => Deoxyadenosine + Phosphate in the cytosol. 5'-nucleotidase (dAMP) (EC 3.1.3.89), encoded by WP_026711078.1 or WP_026711377.1.
- GDP + Reduced thioredoxin => DGDP + H2O + Oxidized thioredoxin in the cytosol. Ribonucleoside-diphosphate reductase (GDP) (EC 1.17.4.1), encoded by WP_026712093.1 or (WP_026711112.1 and WP_026711113.1).
- ATP + DGMP <=> ADP + DGDP in the cytosol. Deoxyguanylate kinase (dGMP:ATP) (EC 2.7.4.8), encoded by WP_026709636.1.
- ATP + DGDP <=> ADP + DGTP in the cytosol. Nucleoside-diphosphate kinase (ATP:dGDP) (EC 2.7.4.6), encoded by WP_026711518.1.
- DGTP + H2O => DGMP + H+ + Diphosphate in the cytosol. Nucleoside triphosphate pyrophosphorylase (dgtp) (EC 3.6.1.19), encoded by WP_026710442.1.
- DGMP + H2O => Deoxyguanosine + Phosphate in the cytosol. 5'-nucleotidase (dGMP) (EC 3.1.3.89), encoded by WP_026711078.1 or WP_026711377.1.
- DGTP + H2O => Deoxyguanosine + Inorganic triphosphate in the cytosol. Nucleoside triphosphate tripolyhydrolase (EC 3.1.5.1), encoded by WP_035655777.1.
- Reduced thioredoxin + UDP => DUDP + H2O + Oxidized thioredoxin in the cytosol. Ribonucleoside-diphosphate reductase (UDP) (EC 1.17.4.1), encoded by WP_026712093.1 or (WP_026711112.1 and WP_026711113.1).
- ATP + Reduced thioredoxin => DATP + H2O + Oxidized thioredoxin in the cytosol. Ribonucleoside triphosphate reductase  ATP (EC 1.17.4.2), encoded by WP_026709979.1.
- GTP + Reduced thioredoxin => DGTP + H2O + Oxidized thioredoxin in the cytosol. Ribonucleoside triphosphate reductase  GTP (EC 1.17.4.2), encoded by WP_026709979.1.

Genes: WP_026709636.1, WP_026710128.1, WP_026711023.1, WP_026711604.1, WP_026710599.1, WP_026711120.1, WP_026710380.1, WP_026711478.1, WP_026710061.1, WP_026712156.1, WP_026710426.1, WP_026709666.1, WP_026710852.1, WP_026711391.1, WP_026711392.1, WP_026711504.1, WP_026709609.1, WP_026711445.1, WP_026709747.1, WP_026711518.1, WP_026709637.1, WP_026710325.1, WP_026711078.1, WP_026711377.1, WP_026711007.1, WP_026710442.1, WP_035655649.1, WP_035655777.1, WP_026710115.1, WP_026712093.1, WP_026711112.1, WP_026711113.1, WP_026709979.1, WP_026711041.1, WP_026709765.1, WP_026710879.1, WP_026711336.1